EMBL GEMs Rickettsia conorii str Malish 7: Lipopolysaccharide Biosynthesis / Recycling
Organism: Rickettsia conorii str Malish 7
17 reactions and 12 genes.
The model file names no subsystems; reactions are grouped by the subsystem or pathway that their identifiers have in BiGG, VMH, KEGG or MetaCyc, so a group may be only a fragment of its pathway.

reaction | equation | compartment | EC | gene rule | PMID
3-deoxy -D-manno-octulosonic -acid 8-phosphate synthase | D-Arabinose 5-phosphate + H2O + Phosphoenolpyruvate => 3-Deoxy-D-manno-octulosonate 8-phosphate + Phosphate | cytosol | 2.5.1.55 | WP_010976774.1 | -
3-deoxy-manno-octulosonate-8-phosphatase | H2O + 3-Deoxy-D-manno-octulosonate 8-phosphate => 3-Deoxy-D-manno-2-octulosonate + Phosphate | cytosol | 3.1.3.45 | - | -
3-deoxy-manno-octulosonate cytidylyltransferase | CTP + 3-Deoxy-D-manno-2-octulosonate => CMP-3-deoxy-D-manno-octulosonate + Diphosphate | cytosol | 2.7.7.38 | WP_010977163.1 | -
3-deoxy-D-manno-octulosonic acid transferase | CMP-3-deoxy-D-manno-octulosonate + 2,3,2'3'-Tetrakis(beta-hydroxymyristoyl)-D-glucosaminyl-1,6-beta-D-glucosamine 1,4'-bisphosphate => CMP + H+ + KDO-lipid IV(A) | cytosol | 2.4.99.12 | WP_010976798.1 | -
3-deoxy-D-manno-octulosonic acid transferase | CMP-3-deoxy-D-manno-octulosonate + KDO-lipid IV(A) => CMP + H+ + KDO(2)-lipid IV(A) | cytosol | 2.4.99.13 | WP_010976798.1 | -
Endotoxin Synthesis (lauroyl transferase) | Dodecanoyl-ACP (n-C12:0ACP) + KDO(2)-lipid IV(A) => Acyl carrier protein + KDO(2)-lipid IV(A) with laurate | cytosol | 2.3.1.241 | - | -
UDP-N-acetylglucosamine acyltransferase | (R)-3-Hydroxytetradecanoyl-[acyl-carrier protein] + UDP-N-acetyl-D-glucosamine <=> Acyl carrier protein + UDP-3-O-(3-hydroxytetradecanoyl)-N-acetylglucosamine | cytosol | 2.3.1.129 | WP_010976696.1 or (WP_004997429.1 and WP_010976696.1) | -
UDP-3-O-acetylglucosamine deacetylase | H2O + UDP-3-O-(3-hydroxytetradecanoyl)-N-acetylglucosamine => Acetate + UDP-3-O-(3-hydroxytetradecanoyl)-D-glucosamine | cytosol | 3.5.1.108 | WP_029374439.1 | -
UDP-3-O-(3-hydroxymyristoyl)glucosamine acyltransferase | (R)-3-Hydroxytetradecanoyl-[acyl-carrier protein] + UDP-3-O-(3-hydroxytetradecanoyl)-D-glucosamine => Acyl carrier protein + H+ + UDP-2,3-bis(3-hydroxytetradecanoyl)glucosamine | cytosol | 2.3.1.191 | WP_010976698.1 | -
Lipid A disaccaride synthase | 2,3-Bis(3-hydroxytetradecanoyl)-beta-D-glucosaminyl 1-phosphate + UDP-2,3-bis(3-hydroxytetradecanoyl)glucosamine => H+ + Lipid A Disaccharide + UDP | cytosol | 2.4.1.182 | WP_010977087.1 | -
Tetraacyldisaccharide 4'kinase | ATP + Lipid A Disaccharide => ADP + H+ + 2,3,2'3'-Tetrakis(beta-hydroxymyristoyl)-D-glucosaminyl-1,6-beta-D-glucosamine 1,4'-bisphosphate | cytosol | 2.7.1.130 | WP_010977669.1 | -
UDP-sugar hydrolase | H2O + UDP-2,3-bis(3-hydroxytetradecanoyl)glucosamine => 2 H+ + 2,3-Bis(3-hydroxytetradecanoyl)-beta-D-glucosaminyl 1-phosphate + UMP | cytosol | 3.6.1.54 | - | -
Endotoxin Synthesis (myristoyl transferase) | KDO(2)-lipid IV(A) with laurate + Myristoyl-ACP (n-C14:0ACP) => Acyl carrier protein + KDO(2)-lipid (A) | cytosol | 2.3.1.243 | - | -
Lipid A transport via ABC system (periplasm) | ATP [cytosol] + H2O [cytosol] + KDO(2)-lipid (A) [cytosol] => ADP [cytosol] + H+ [cytosol] + Phosphate [cytosol] + KDO(2)-lipid (A) [periplasm] | several | - | WP_004995874.1 or WP_010977651.1 | -
Phosphoethanolamine transferase (c-C16:1) | KDO(2)-lipid (A) + Phosphatidylethanolamine (dihexadec-9enoyl, n-C16:1) => 1,2-Diacyl-sn-glycerol (dihexadec-9-enoyl, n-C16:1) + Phosphoethanolamine KDO(2)-lipid (A) | periplasm | - | WP_010977098.1 | -
Phosphoethanolamine lipid A transport via vector (periplasm to extracellular) | Phosphoethanolamine KDO(2)-lipid (A) [periplasm] => Phosphoethanolamine KDO(2)-lipid (A) [extracellular space] | several | - | - | -
Phosphoethanolamine transferase (c-C16:1) | KDO(2)-lipid (A) + Phosphatidylethanolamine (dioctadec-11-enoyl, n-C18:1) => 1,2-Diacyl-sn-glycerol (dioctadec-11-enoyl, n-C18:1) + Phosphoethanolamine KDO(2)-lipid (A) | periplasm | - | WP_010977098.1 | -